Organism: Glycine max
Source: MapMan bin assignment (MapMan store resource 533)

Metal cation transporter (18):
- LOC100808805 (magnesium transporter MRS2-F)
- LOC100779803 (magnesium transporter MRS2-1)
- LOC100786220 (magnesium transporter MRS2-4)
- LOC100812561 (magnesium transporter MRS2-4)
- LOC100803935 (magnesium transporter MRS2-5)
- LOC100810239 (magnesium transporter MRS2-I)
- LOC100801387 (magnesium transporter MRS2-1)
- LOC100812149 (magnesium transporter MRS2-I)
- LOC100799368 (magnesium transporter MRS2-I)
- glyma.05g196000
- LOC100786228 (magnesium transporter MRS2-F)
- LOC100807024 (magnesium transporter MRS2-11, chloroplastic)
- LOC100788454 (magnesium transporter MRS2-3)
- glyma.10g126500
- LOC100808371 (magnesium transporter MRS2-11, chloroplastic)
- LOC100819578 (magnesium transporter MRS2-3)
- glyma.15g005200
- LOC100786817 (magnesium transporter MRS2-2-like)

Metal cation transporter (6):
- glyma.09g019600
- glyma.14g028700
- LOC100789115 (uncharacterized LOC100789115)
- LOC100796976 (uncharacterized LOC100796976)
- LOC100804031 (zinc transport protein ZntB)
- LOC100817220 (zinc transport protein ZntB)

MapMan bin: Solute transport > channels > CorA family
Identifier: 24.3.3
Parent bin: Solute transport > channels
Child terms with annotated genes: Solute transport > channels > CorA family > metal cation transporter (MRS/MGT) (18); Solute transport > channels > CorA family > metal cation transporter (CorA) (6)
